Organism: Victivallales bacterium CCUG 44730, genome GCA_002998355.1 (Other_Bacteria); 37 of 67 orthologous groups of one pathway present.

- DusA, tRNA-dihydrouridine synthase (COG0042; EC 1.3.1.91): C5Q97_08040 (AVM44668.1, 338 aa), C5Q97_14545 (AVM45858.1, 285 aa)
- MiaA, tRNA A37 N6-isopentenylltransferase MiaA (COG0324; EC 2.5.1.75): C5Q97_05735 (AVM44241.1, 304 aa), C5Q97_09470 (AVM44925.1, 286 aa)
- MiaB, tRNA A37 methylthiotransferase MiaB (COG0621; EC 2.8.4.3): C5Q97_05345 (AVM44167.1, 450 aa), C5Q97_13525 (AVM45667.1, 448 aa), C5Q97_15015 (AVM45947.1, 457 aa)
- TsaB, tRNA A37 threonylcarbamoyladenosine modification protein TsaB (COG1214): C5Q97_11190 (AVM45231.1, 224 aa)
- TsaC, tRNA A37 threonylcarbamoyladenosine synthetase subunit TsaC/SUA5/YrdC (COG0009; EC 2.7.7.87): C5Q97_07555 (AVM44581.1, 194 aa)
- TsaD, tRNA A37 threonylcarbamoyltransferase TsaD (COG0533; EC 2.3.1.234): C5Q97_00395 (AVM43239.1, 358 aa)
- TsaE, tRNA A37 threonylcarbamoyladenosine biosynthesis protein TsaE (COG0802): C5Q97_08380 (AVM44727.1, 146 aa)
- TcdA, tRNA A37 threonylcarbamoyladenosine dehydratase (COG1179): C5Q97_12410 (AVM45457.1, 249 aa)
- TrmB, tRNA G46 N7-methylase TrmB (COG0220; EC 2.1.1.33): C5Q97_09770 (AVM44968.1, 223 aa)
- TrmD, tRNA G37 N-methylase TrmD (COG0336; EC 2.1.1.228): C5Q97_12995 (AVM45566.1, 233 aa)
- MnmA, tRNA U34 2-thiouridine synthase MnmA/TrmU, contains the PP-loop ATPase domain (COG0482; EC 2.8.1.13): C5Q97_19370 (AVM46756.1, 357 aa)
- MnmC, tRNA U34 5-methylaminomethyl-2-thiouridine-forming methyltransferase MnmC (COG4121; EC 2.1.1.61): C5Q97_13050 (AVM45577.1, 569 aa)
- MnmE, tRNA U34 5-carboxymethylaminomethyl modifying GTPase MnmE/TrmE (COG0486): C5Q97_18010 (AVM46499.1, 505 aa)
- MnmG, tRNA U34 5-carboxymethylaminomethyl modifying enzyme MnmG/GidA (COG0445): C5Q97_00575 (AVM43274.1, 624 aa), C5Q97_10740 (AVM45149.1, 641 aa)
- PcnB, tRNA nucleotidyltransferase/poly(A) polymerase (COG0617; EC 2.7.7.72): C5Q97_00415 (AVM43243.1, 449 aa), C5Q97_21360 (AVM47129.1, 419 aa)
- QueA, S-adenosylmethionine:tRNA-ribosyltransferase-isomerase (queuine synthetase) (COG0809; EC 2.4.99.17): C5Q97_13020 (AVM45571.1, 354 aa)
- QueC, 7-cyano-7-deazaguanine synthase (queuosine biosynthesis) (COG0603; EC 6.3.4.20): C5Q97_15850 (AVM47279.1, 228 aa)
- QueD, 6-pyruvoyl-tetrahydropterin synthase (COG0720; EC 4.1.2.50): C5Q97_05310 (AVM44161.1, 187 aa), C5Q97_07445 (AVM44560.1, 123 aa)
- QueE, 7-carboxy-7-deazaguanine synthase NrdG/QueE (COG0602; EC:4.3.99.3): C5Q97_07450 (AVM44561.1, 241 aa), C5Q97_18230 (AVM46542.1, 204 aa)
- QueFC, NADPH-dependent 7-cyano-7-deazaguanine reductase QueF, C-terminal domain (COG0780; EC 1.7.1.13): C5Q97_08205 (AVM44696.1, 144 aa)
- QueG, Epoxyqueuosine reductase QueG (queuosine biosynthesis) (COG1600; EC 1.17.99.6): C5Q97_03750 (AVM43864.1, 259 aa), C5Q97_03755 (AVM43865.1, 261 aa), C5Q97_03760 (AVM43866.1, 379 aa), C5Q97_03790 (AVM43871.1, 354 aa), C5Q97_13080 (AVM45583.1, 771 aa), C5Q97_17505 (AVM46405.1, 273 aa)
- SpoU, tRNA G18 (ribose-2'-O)-methylase SpoU (COG0566; EC 2.1.1.34): C5Q97_05490 (AVM44194.1, 156 aa), C5Q97_13215 (AVM45607.1, 268 aa), C5Q97_16925 (AVM46295.1, 253 aa)
- TadA, tRNA(Arg) A34 adenosine deaminase TadA (COG0590; EC 3.5.4.33): C5Q97_05475 (AVM47187.1, 184 aa), C5Q97_17685 (AVM46438.1, 432 aa)
- RluF, tRNA(Tyr)-35 pseudouridylate synthase RluF (COG1187): C5Q97_12620 (AVM45496.1, 238 aa)
- Tgt, Queuine/archaeosine tRNA-ribosyltransferase (COG0343; EC 2.4.2.29): C5Q97_11705 (AVM45327.1, 360 aa)
- TilS, tRNA(Ile)-lysidine synthase TilS/MesJ or tRNA-C32 2-thiocytidine synthase TtcA (COG0037; EC 6.3.4.19;EC 2.8.1.-): C5Q97_08935 (AVM44828.1, 483 aa), C5Q97_11790 (AVM45343.1, 257 aa)
- Trm4, tRNA-C34 or C48 C5-methylase Trm4/Trm9 (COG0144; EC:2.1.1.229;EC 2.1.1.-): C5Q97_08905 (AVM44822.1, 413 aa), C5Q97_16215 (AVM46170.1, 490 aa)
- TrmA, tRNA/tmRNA/rRNA uracil-C5-methylase, TrmA/RlmC/RlmD family (COG2265; EC 2.1.1.35;EC 2.1.1.189;EC 2.1.1.190): C5Q97_15790 (AVM46095.1, 399 aa)
- Dcm, tRNA-C38 C5-methylase DNMT2/TRDMT1 (COG0270; EC 2.1.1.204): C5Q97_04300 (AVM43969.1, 721 aa), C5Q97_04515 (AVM47181.1, 405 aa), C5Q97_04615 (AVM44029.1, 406 aa), C5Q97_06925 (AVM44462.1, 257 aa)
- CmoB, tRNA-U34 carboxymethyltransferase CmoB (COG0500; EC 2.5.1.-): C5Q97_19835 (AVM46844.1, 464 aa)
- CmoM, tRNA-U34 5-carboxymethoxyuridine methylase CmoM (COG2227; EC:2.1.1.-): C5Q97_19500 (AVM46780.1, 247 aa)
- TapT, tRNA-U47 aminocarboxypropyltransferase TapT (COG1187; EC:2.5.1.25): C5Q97_12620 (AVM45496.1, 238 aa)
- TrmL, tRNA(Leu) C34 or U34 (ribose-2'-O)-methylase TrmL, contains SPOUT domain (COG0219; EC 2.1.1.207): C5Q97_16210 (AVM46169.1, 157 aa)
- TrmO, tRNA (Thr-GGU) A37 N6-methylase (COG1720; EC 2.1.1.-): C5Q97_02370 (AVM43603.1, 261 aa)
- TruA, tRNA-U38,U39,U40 pseudouridine synthase TruA (COG0101; EC 5.4.99.12): C5Q97_10560 (AVM45115.1, 274 aa)
- TruB, tRNA-U55 pseudouridine synthase TruB (COG0130; EC 5.4.99.25): C5Q97_17365 (AVM46379.1, 253 aa)
- Tyw1, Wyosine [tRNA(Phe)-imidazoG37] synthetase (COG0731; EC 4.1.3.44): C5Q97_12120 (AVM45400.1, 319 aa)
Not found in this genome: MiaE (COG4445), Bud32 (COG3642), Pcc1 (COG2892), Trm11 (COG1041), CCA1 (COG1746), Cgi121 (COG1617), Gcd14 (COG2519), Pus10 (COG1258), SEN2 (COG1676), SelU (COG2603), Tan1 (COG1818), Thg1 (COG4021), TiaS (COG1571), TmcA (COG1444), TmcAL (COG1323), Trl1 (COG5324), Trm5 (COG2520), Trm7 (COG0293), TrmFO (COG1206), TrmJ (COG0565), TrmK (COG2384), TrmN6 (COG4123), TrmR (COG4122), TrmY (COG1901), Trm1 (COG1867), Trm10 (COG2419), Trm14 (COG0116), TruD (COG0585), Tyw3 (COG1590),  (COG2117)

Pathway or system: tRNA modification.
